Coenzyme A biosynthesis in Vibrio pectenicida

Class: Cofactor biosynthesis. Proteins placed by automatic annotation (unreviewed entries).

Sub-pathway: CoA from (R)-pantothenate
Step 1 of 5: pantothenate kinase (EC 2.7.1.33). Genes: coaA (EJA03_00800, A0A427U9H3)
  (R)-pantothenate + ATP = (R)-4'-phosphopantothenate + ADP + H(+) [RHEA:16373]
Step 3 of 5: phosphopantothenoylcysteine decarboxylase (EC 4.1.1.36); phosphopantothenate--cysteine ligase (CTP) (EC 6.3.2.5). Genes: coaBC (EJA03_05705, A0A427U5W9)
  N-[(R)-4-phosphopantothenoyl]-L-cysteine + H(+) = (R)-4'-phosphopantetheine + CO2 [RHEA:16793]
  (R)-4'-phosphopantothenate + L-cysteine + CTP = N-[(R)-4-phosphopantothenoyl]-L-cysteine + CMP + diphosphate + H(+) [RHEA:19397]
Step 4 of 5: pantetheine-phosphate adenylyltransferase (EC 2.7.7.3). Genes: coaD (EJA03_05675, A0A427U5Q0)
  (R)-4'-phosphopantetheine + ATP + H(+) = 3'-dephospho-CoA + diphosphate [RHEA:19801]
Step 5 of 5: dephospho-CoA kinase (EC 2.7.1.24). Genes: coaE (EJA03_02690, A0A427U7F7)
  3'-dephospho-CoA + ATP = ADP + CoA + H(+) [RHEA:18245]
